One subsystem of AGORA2 Bacillus subtilis subsp subtilis str RO NN 1, a genome-scale metabolic model of Bacillus subtilis subsp subtilis str RO NN 1, version 2.01: 5 reactions and 5 genes.

1. 3-Hydroxyphenylacetate,NADH:oxygen oxidoreductase (3-hydroxylating), EC 1.14.13.3
   3-Hydroxyphenylacetate + H+ + NADH + O2 -> (3,4-dihydroxyphenyl)acetate + H2O + NAD+  (cytosol)
   Genes: I33_RS09755

2. 4-hydroxyphenylacetate,nadh[c]:oxygen oxidoreductase (3-hydroxylating), EC 1.14.13.3
   4-hydroxyphenylacetate + H+ + NADH + O2 -> (3,4-dihydroxyphenyl)acetate + H2O + NAD+  (cytosol)
   Genes: I33_RS09755

3. prephenate dehydrogenase, EC 1.3.1.12
   NAD+ + Prephenate -> 3-(4-hydroxyphenyl)pyruvate + CO2 + NADH  (cytosol)
   Genes: I33_RS10835

4. Tyrosine Transaminase, EC 2.6.1.1, 2.6.1.5, 2.6.1.57, 2.6.1.9
   2-Oxoglutarate + L-tyrosine <-> 3-(4-hydroxyphenyl)pyruvate + L-glutamate  (cytosol)
   Genes: I33_RS10720 or I33_RS05085 or (I33_RS10840 and I33_RS10840)

5. PrephenateNADP+ oxidoreductase(decarboxylating), EC 1.3.1.13
   NADP+ + Prephenate -> 3-(4-hydroxyphenyl)pyruvate + CO2 + NADPH  (cytosol)
   Genes: I33_RS10835

Genes: I33_RS09755, I33_RS10835, I33_RS10720, I33_RS05085, I33_RS10840

Subsystem: Tyrosine metabolism